Pathway: Sulfur metabolism - Pseudomonas atacamensis
KEGG pathway pata00920
Organism: Pseudomonas atacamensis (Prokaryotes > Bacteria > other Gammaproteobacteria > Pseudomonas)
Projected from a reference pathway through KEGG orthologs, so not all of it need apply to this organism.
Only part of this genome's gene assignments is listed here.
Class: Metabolism > Energy metabolism

[Assimilatory sulfate reduction, sulfate => H2S (module M00176, complete in this genome)]
Step 1: Sulfate <=> Adenylyl sulfate. ATP + Sulfate <=> Diphosphate + Adenylyl sulfate (R00529, EC 2.7.7.4). Catalysed by bifunctional enzyme CysN/CysC: cysN (JWU58_23115); sulfate adenylyltransferase subunit 2: cysD (JWU58_23125).
Step 2: Adenylyl sulfate => 3'-Phosphoadenylyl sulfate. ATP + Adenylyl sulfate <=> ADP + 3'-Phosphoadenylyl sulfate (R00509, EC 2.7.1.25). Catalysed by adenylylsulfate kinase: cysC (JWU58_08605); bifunctional enzyme CysN/CysC: cysN.
Step 3: 3'-Phosphoadenylyl sulfate => Sulfite. Reaction R02021.
Step 4: Sulfite <=> Hydrogen sulfide. Reaction R00858 or R00859.

[Further reactions]
- 3-(Methylthio)propanoyl-CoA => 3-(Methylthio)acryloyl-CoA. 3-(Methylthio)propanoyl-CoA + Acceptor <=> 3-(Methylthio)acryloyl-CoA + Reduced acceptor (R11130, EC 1.3.99.41). Catalysed by 3-(methylsulfanyl)propanoyl-CoA dehydrogenase: JWU58_03175.
- L-Serine => O-Acetyl-L-serine. L-Serine + Acetyl-CoA <=> O-Acetyl-L-serine + CoA (R00586, EC 2.3.1.30). Catalysed by serine O-acetyltransferase: JWU58_26150.
- 3'-Phosphoadenylyl sulfate => Adenylyl sulfate. 3'-Phosphoadenylyl sulfate + H2O <=> Adenylyl sulfate + Orthophosphate (R00508, EC 3.1.3.7). Catalysed by 3'(2'), 5'-bisphosphate nucleotidase: cysQ (JWU58_25980).
- Thiosulfate => Sulfite. Thiosulfate + Cyanide ion <=> Sulfite + Thiocyanate (R01931, EC 2.8.1.1). Catalysed by thiosulfate sulfurtransferase: glpE (JWU58_03320).
- L-Homoserine => O-Succinyl-L-homoserine. Succinyl-CoA + L-Homoserine <=> CoA + O-Succinyl-L-homoserine (R01777, EC 2.3.1.46). Catalysed by homoserine O-acetyltransferase/O-succinyltransferase: JWU58_02465.
- Taurine => Sulfite. Taurine + 2-Oxoglutarate + Oxygen <=> Sulfite + Aminoacetaldehyde + Succinate + CO2 (R05320, EC 1.14.11.17). Catalysed by taurine dioxygenase: tauD (JWU58_26125).
- Alkanesulfonate => Sulfite. Alkanesulfonate + Reduced FMN + Oxygen <=> Aldehyde + FMN + Sulfite + H2O (R07210, EC 1.14.14.5). Catalysed by FMN reductase: ssuE (JWU58_02030); alkanesulfonate monooxygenase: ssuD (JWU58_02040).
- Methanesulfonic acid => Sulfite. Methanesulfonic acid + Reduced FMN + Oxygen <=> FMN + Sulfite + H2O + Formaldehyde (R10206, EC 1.14.14.34, 1.14.14.5). Catalysed by FMN reductase: ssuE; alkanesulfonate monooxygenase: ssuD.

[Other genes on the map]
- JWU58_26380: sulfate ABC transporter ATP-binding protein [K02045; EC 7.3.2.3]
- cysT (JWU58_26390): sulfate ABC transporter permease subunit CysT [K02046]
- cysW (JWU58_26385): sulfate ABC transporter permease subunit CysW [K02047]
- JWU58_19720: sulfate ABC transporter substrate-binding protein [K02048]
- tauB (JWU58_26115): taurine ABC transporter ATP-binding subunit [K10831; EC 7.6.2.7]
- tauA (JWU58_02015): taurine ABC transporter substrate-binding protein [K15551]
- tauA (JWU58_26110): taurine ABC transporter substrate-binding protein [K15551]
- tauC (JWU58_26120): taurine ABC transporter permease TauC [K15552]
- JWU58_02035: sulfonate ABC transporter substrate-binding protein [K15553]
- JWU58_15335: ABC transporter substrate-binding protein [K15553]
- JWU58_16570: ABC transporter substrate-binding protein [K15553]
- JWU58_26320: ABC transporter substrate-binding protein [K15553]
- ssuC (JWU58_02045): aliphatic sulfonate ABC transporter permease SsuC [K15554]
- JWU58_15330: ABC transporter permease [K15554]
- JWU58_26325: ABC transporter permease subunit [K15554]
- JWU58_26545: ABC transporter permease [K15554]
- ssuB (JWU58_02050): aliphatic sulfonates ABC transporter ATP-binding protein [K15555; EC 7.6.2.14]
- JWU58_15325: ABC transporter ATP-binding protein [K15555; EC 7.6.2.14]
- JWU58_26330: ABC transporter ATP-binding protein [K15555; EC 7.6.2.14]
- JWU58_26550: ABC transporter ATP-binding protein [K15555; EC 7.6.2.14]
- JWU58_26395: sulfate ABC transporter substrate-binding protein [K23163]

[Modules complete in this genome]
- Cysteine biosynthesis, serine => cysteine (M00021)
- Assimilatory sulfate reduction, sulfate => H2S (M00176)
